Tryptophan metabolism in Plesiomonas shigelloides GN7
Subsystem of AGORA2 Plesiomonas shigelloides GN7, a genome-scale metabolic model of Plesiomonas shigelloides GN7, version 2.01. It holds 10 reactions and 10 genes.
Reactions are grouped by the subsystem they have in other AGORA2 strains.

1. Acetyl Coenzyme A C-Acetyltransferase (ACACT1r), EC 2.3.1.9
   2 Acetyl-CoA ⇌ Acetoacetyl-CoA + CoA  (cytoplasm)
   Genes: Plesiomonas_shigelloides_GN7__.RAST.CDS.2421 or Plesiomonas_shigelloides_GN7__.RAST.CDS.687 or Plesiomonas_shigelloides_GN7__.RAST.CDS.1417 or Plesiomonas_shigelloides_GN7__.RAST.CDS.687 or Plesiomonas_shigelloides_GN7__.RAST.CDS.2421 or Plesiomonas_shigelloides_GN7__.RAST.CDS.1417
   Rhea 21039; KEGG R00238; MetaNetX MNXR95194

2. anthranilate synthase (ANS), EC 4.1.3.27
   chorismate + L-glutamine → anthranilate + L-glutamate + H+ + Pyruvate  (cytoplasm)
   Genes: Plesiomonas_shigelloides_GN7__.RAST.CDS.2381 and Plesiomonas_shigelloides_GN7__.RAST.CDS.2382
   MetaNetX MNXR32743

3. anthranilate phosphoribosyltransferase (ANPRT), EC 2.4.2.18
   anthranilate + 5-Phospho-alpha-D-ribose 1-diphosphate → Diphosphate + N-(5-Phospho-D-ribosyl)anthranilate  (cytoplasm)
   Genes: Plesiomonas_shigelloides_GN7__.RAST.CDS.2383
   MetaNetX MNXR68365

4. phosphoribosylanthranilate isomerase (PRAI), EC 5.3.1.24
   N-(5-Phospho-D-ribosyl)anthranilate ⇌ 1-(2-Carboxyphenylamino)-1-deoxy-D-ribulose 5-phosphate  (cytoplasm)
   Genes: Plesiomonas_shigelloides_GN7__.RAST.CDS.2384
   MetaNetX MNXR4422

5. indole-3-glycerol-phosphate synthase (IGPS), EC 4.1.1.48
   1-(2-Carboxyphenylamino)-1-deoxy-D-ribulose 5-phosphate + H+ → C-(3-Indolyl)-glycerol 3-phosphate + CO2 + H2O  (cytoplasm)
   Genes: Plesiomonas_shigelloides_GN7__.RAST.CDS.2384
   MetaNetX MNXR3091

6. tryptophan synthase (indoleglycerol phosphate) (TRPS1), EC 4.2.1.20
   C-(3-Indolyl)-glycerol 3-phosphate + L-serine → Glyceraldehyde 3-phosphate + H2O + L-tryptophan  (cytoplasm)
   Genes: Plesiomonas_shigelloides_GN7__.RAST.CDS.2385 and Plesiomonas_shigelloides_GN7__.RAST.CDS.2386
   MetaNetX MNXR7565

7. (1S,2R)-1-C-(indol-3-yl)glycerol 3-phosphate (TRPS3r), EC 4.2.1.20
   C-(3-Indolyl)-glycerol 3-phosphate ⇌ Glyceraldehyde 3-phosphate + Indole  (cytoplasm)
   Genes: Plesiomonas_shigelloides_GN7__.RAST.CDS.2385 and Plesiomonas_shigelloides_GN7__.RAST.CDS.2386
   MetaNetX MNXR9546

8. tryptophan synthase (indole) (TRPS2), EC 4.2.1.122, 4.2.1.20
   Indole + L-serine → H2O + L-tryptophan  (cytoplasm)
   Genes: Plesiomonas_shigelloides_GN7__.RAST.CDS.2386 and Plesiomonas_shigelloides_GN7__.RAST.CDS.2385

9. Tryptophanase (L-tryptophan) irreversible (TRPAS2i)
   H2O + L-tryptophan → Indole + Ammonium + Pyruvate  (cytoplasm)
   Genes: Plesiomonas_shigelloides_GN7__.RAST.CDS.1410

10. anthranilate synthase 2 (ANS2), EC 4.1.3.27
   chorismate + Ammonium → anthranilate + H2O + H+ + Pyruvate  (cytoplasm)
   Genes: Plesiomonas_shigelloides_GN7__.RAST.CDS.2382 and Plesiomonas_shigelloides_GN7__.RAST.CDS.2381
   MetaNetX MNXR81688